Pathway: Thiamine metabolism - Actinopolyspora erythraea
KEGG pathway aey00730
Organism: Actinopolyspora erythraea (Prokaryotes > Bacteria > Actinomycetota > Actinopolyspora)
Derived from the reference map by orthology, which does not show that the pathway is active here.
Only part of this genome's gene assignments is listed here.
Class: Metabolism > Metabolism of cofactors and vitamins

Reactions
1-Deoxy-D-xylulose 5-phosphate + Iminoglycine + Thiocarboxy-[sulfur-carrier protein] => 2-[(2R,5Z)-2-Carboxy-4-methylthiazol-5(2H)-ylidene]ethyl phosphate. 1-Deoxy-D-xylulose 5-phosphate + Iminoglycine + Thiocarboxy-[sulfur-carrier protein] <=> 2-[(2R,5Z)-2-Carboxy-4-methylthiazol-5(2H)-ylidene]ethyl phosphate + Sulfur-carrier protein + 2 H2O (R10247, EC 2.8.1.10). Catalysed by thiazole synthase: thiG (CDG81_02285).
4-Amino-2-methyl-5-(phosphooxymethyl)pyrimidine => 4-Amino-5-hydroxymethyl-2-methylpyrimidine diphosphate. ATP + 4-Amino-2-methyl-5-(phosphooxymethyl)pyrimidine <=> ADP + 4-Amino-5-hydroxymethyl-2-methylpyrimidine diphosphate (R04509, EC 2.7.4.7). Catalysed by hydroxymethylpyrimidine/phosphomethylpyrimidine kinase: thiD (CDG81_02310), thiD (CDG81_05500).
Glycine => Iminoglycine. Glycine + Oxygen <=> Iminoglycine + Hydrogen peroxide (R07463, EC 1.4.3.19). Catalysed by glycine oxidase: thiO (CDG81_02275).
Thiamin monophosphate => Thiamine. Thiamin monophosphate + H2O <=> Thiamine + Orthophosphate (R02135, EC 3.1.3.100). Catalysed by ribosome biogenesis GTPase / thiamine phosphate phosphatase: rsgA (CDG81_04360).
4-Amino-5-hydroxymethyl-2-methylpyrimidine => 4-Amino-2-methyl-5-(phosphooxymethyl)pyrimidine. ATP + 4-Amino-5-hydroxymethyl-2-methylpyrimidine <=> ADP + 4-Amino-2-methyl-5-(phosphooxymethyl)pyrimidine (R03471, EC 2.7.1.49). Catalysed by hydroxymethylpyrimidine/phosphomethylpyrimidine kinase: thiD.
Thiamin diphosphate => Thiamin monophosphate. Thiamin diphosphate + H2O <=> Thiamin monophosphate + Orthophosphate (R00615, EC 3.6.1.-). Catalysed by ribosome biogenesis GTPase / thiamine phosphate phosphatase: rsgA.
Thiamine => 4-Amino-5-hydroxymethyl-2-methylpyrimidine + 5-(2-Hydroxyethyl)-4-methylthiazole. Thiamine + H2O <=> 4-Amino-5-hydroxymethyl-2-methylpyrimidine + 5-(2-Hydroxyethyl)-4-methylthiazole + H+ (R02133, EC 3.5.99.2). Catalysed by thiaminase (transcriptional activator TenA): CDG81_22220.
4-Amino-5-aminomethyl-2-methylpyrimidine => 4-Amino-5-hydroxymethyl-2-methylpyrimidine. 4-Amino-5-aminomethyl-2-methylpyrimidine + H2O <=> 4-Amino-5-hydroxymethyl-2-methylpyrimidine + Ammonia (R09993, EC 3.5.99.2). Catalysed by thiaminase (transcriptional activator TenA): CDG81_22220.
D-Glyceraldehyde 3-phosphate + Pyruvate => 1-Deoxy-D-xylulose 5-phosphate. Pyruvate + D-Glyceraldehyde 3-phosphate <=> 1-Deoxy-D-xylulose 5-phosphate + CO2 (R05636, EC 2.2.1.7). Catalysed by 1-deoxy-D-xylulose-5-phosphate synthase: dxs (CDG81_15810).
